AGORA2 Bifidobacterium asteroides DSM 20089: Cholesterol metabolism
Organism: Bifidobacterium asteroides DSM 20089
3 reactions and 2 genes.

1. Dimethylallyltranstransferase, EC 2.5.1.1
   Dimethylallyl diphosphate + Isopentenyl diphosphate -> Geranyl diphosphate + Diphosphate  (cytosol)
   Genes: BA20089_RS02455 and BA20089_RS02455 and BA20089_RS02455 and BA20089_RS02455
   Rhea 22411; KEGG R01658; MetaNetX MNXR97512

2. Geranyltranstransferase, EC 2.5.1.10
   Geranyl diphosphate + Isopentenyl diphosphate -> Farnesyl diphosphate + Diphosphate  (cytosol)
   Genes: BA20089_RS02455 and BA20089_RS02455 and BA20089_RS02455 and BA20089_RS02455
   Rhea 19364; KEGG R02003; MetaNetX MNXR99634

3. Farnesyltranstransferase, EC 2.5.1.29
   Farnesyl diphosphate + Isopentenyl diphosphate -> 2-trans,6-trans,10-trans-geranylgeranyl diphosphate(3-) + Diphosphate  (cytosol)
   Genes: BA20089_RS02455 or BA20089_RS02455 or BA20089_RS00735
   MetaNetX MNXR55435

Genes: BA20089_RS02455, BA20089_RS00735